Fatty acid biosynthesis in Paeniglutamicibacter cryotolerans

Class: Lipid metabolism. Proteins placed by automatic annotation (unreviewed entries).

Member: beta-ketoacyl-[acyl-carrier-protein] synthase III (EC 2.3.1.180). Genes: fabH (E9229_003600, A0A839QP22)
  malonyl-[ACP] + acetyl-CoA + H(+) = 3-oxobutanoyl-[ACP] + CO2 + CoA [RHEA:12080]
Member: beta-ketoacyl-[acyl-carrier-protein] synthase I (EC 2.3.1.41); beta-ketoacyl-[acyl-carrier-protein] synthase II (EC 2.3.1.179). Genes: E9229_003602 (A0A839QRQ3)
  a fatty acyl-[ACP] + malonyl-[ACP] + H(+) = a 3-oxoacyl-[ACP] + holo-[ACP] + CO2 [RHEA:22836]
  (9Z)-hexadecenoyl-[ACP] + malonyl-[ACP] + H(+) = 3-oxo-(11Z)-octadecenoyl-[ACP] + holo-[ACP] + CO2 [RHEA:55040]
Other members. Genes: acpP (E9229_003601, A0A839QRE2)
